Carbon fixation in photosynthetic organisms - Candidatus Nitrospira kreftii
KEGG pathway nkf00710
Organism: Candidatus Nitrospira kreftii (Prokaryotes > Bacteria > Nitrospirota > Nitrospira)
The steps and any description are KEGG's general ones. This genome's genes are matched to them by orthology.
Class: Metabolism > Energy metabolism

[Reductive pentose phosphate cycle (Calvin cycle) (module M00165, partly present)]
1. CO2 + D-Ribulose 1,5-bisphosphate => 3-Phospho-D-glycerate. Reaction R00024. No gene is listed for this step.
2. 3-Phospho-D-glycerate => 3-Phospho-D-glyceroyl phosphate. ATP + 3-Phospho-D-glycerate <=> ADP + 3-Phospho-D-glyceroyl phosphate (R01512, EC 2.7.2.3). Catalysed by phosphoglycerate kinase: Nkreftii_001517.
3. 3-Phospho-D-glyceroyl phosphate => D-Glyceraldehyde 3-phosphate. D-Glyceraldehyde 3-phosphate + Orthophosphate + NAD+ <=> 3-Phospho-D-glyceroyl phosphate + NADH + H+ (R01061, EC 1.2.1.12). Catalysed by glyceraldehyde 3-phosphate dehydrogenase (phosphorylating): Nkreftii_001518, Nkreftii_002232.
4. D-Glyceraldehyde 3-phosphate <=> Glycerone phosphate (R01015, EC 5.3.1.1). Catalysed by triosephosphate isomerase (TIM): Nkreftii_001516.
5. D-Glyceraldehyde 3-phosphate + Glycerone phosphate => D-Fructose 1,6-bisphosphate. D-Fructose 1,6-bisphosphate <=> Glycerone phosphate + D-Glyceraldehyde 3-phosphate (R01068, EC 4.1.2.13). Catalysed by fructose-bisphosphate aldolase, class I: Nkreftii_001256.
6. D-Fructose 1,6-bisphosphate => D-Fructose 6-phosphate. D-Fructose 1,6-bisphosphate + H2O <=> D-Fructose 6-phosphate + Orthophosphate (R00762, EC 3.1.3.11). Catalysed by fructose-1,6-bisphosphatase I: Nkreftii_001255.
7. D-Fructose 6-phosphate + D-Glyceraldehyde 3-phosphate <=> D-Erythrose 4-phosphate + D-Xylulose 5-phosphate (R01067, EC 2.2.1.1). Catalysed by transketolase: Nkreftii_001547, Nkreftii_002249, Nkreftii_002778.
8. D-Erythrose 4-phosphate + Glycerone phosphate => Sedoheptulose 1,7-bisphosphate. Sedoheptulose 1,7-bisphosphate <=> Glycerone phosphate + D-Erythrose 4-phosphate (R01829, EC 4.1.2.13). Catalysed by fructose-bisphosphate aldolase, class I: Nkreftii_001256.
9. From the product of step 7: D-Erythrose 4-phosphate + D-Fructose 6-phosphate => Sedoheptulose 7-phosphate + D-Glyceraldehyde 3-phosphate. Sedoheptulose 7-phosphate + D-Glyceraldehyde 3-phosphate <=> D-Erythrose 4-phosphate + D-Fructose 6-phosphate (R08575, EC 2.2.1.2). Catalysed by transaldolase: Nkreftii_002212, Nkreftii_002263, Nkreftii_003726.
10. From the product of step 8: Sedoheptulose 1,7-bisphosphate => Sedoheptulose 7-phosphate. Reaction R01845. No gene is listed for this step.
11. Sedoheptulose 7-phosphate + D-Glyceraldehyde 3-phosphate <=> D-Ribose 5-phosphate + D-Xylulose 5-phosphate (R01641, EC 2.2.1.1). Catalysed by transketolase: Nkreftii_001547, Nkreftii_002249, Nkreftii_002778.
12. D-Ribose 5-phosphate <=> D-Ribulose 5-phosphate (R01056, EC 5.3.1.6). Catalysed by ribose 5-phosphate isomerase A: Nkreftii_004005.
13. From the product of step 11: D-Xylulose 5-phosphate => D-Ribulose 5-phosphate. D-Ribulose 5-phosphate <=> D-Xylulose 5-phosphate (R01529, EC 5.1.3.1). Catalysed by ribulose-phosphate 3-epimerase: Nkreftii_003605.
14. D-Ribulose 5-phosphate => D-Ribulose 1,5-bisphosphate. Reaction R01523. No gene is listed for this step.

[Further reactions]
Oxaloacetate => (S)-Malate. (S)-Malate + NAD+ <=> Oxaloacetate + NADH + H+ (R00342, EC 1.1.1.37). Catalysed by malate dehydrogenase: Nkreftii_000014.
Pyruvate => Phosphoenolpyruvate. ATP + Pyruvate + Orthophosphate <=> AMP + Phosphoenolpyruvate + Diphosphate (R00206, EC 2.7.9.1). Catalysed by pyruvate, orthophosphate dikinase: Nkreftii_001554.
